Retinol metabolism in Leuconostoc suionicum
Subsystem of Leuconostoc mesenteroides subsp. suionicum strain LT-38 (Tjmoutinho/Lactobacillus), a genome-scale metabolic model of Leuconostoc suionicum. It holds 4 reactions and 3 genes.
The model file names no subsystems; reactions are grouped by the subsystem or pathway that their identifiers have in BiGG, VMH, KEGG or MetaCyc, so a group may be only a fragment of its pathway.

reaction | equation | compartment | EC | gene rule | PMID
Palmitoyl-CoA:retinol O-acyltransferase | Palmitoyl-CoA + Retinol <-> CoA + Retinol palmitate | cytosol | 2.3.1.76 | 1511761_._4_._peg_._1655 | -
Acyl-CoA:retinol O-acyltransferase | Retinol + Acyl-CoA <-> CoA + H+ + Retinyl ester | cytosol | 2.3.1.76 | 1511761_._4_._peg_._1655 | -
Retinol:NAD+ oxidoreductase | NAD + Retinol <-> NADH + H+ + Retinal | cytosol | 1.1.1.1, 1.1.1.105 | 1511761_._4_._peg_._374 or 1511761_._4_._peg_._92 | -
Palmitoyl-CoA:retinol O-acyltransferase | Palmitoyl-CoA + 11-cis-Retinol <-> CoA + 11-cis-Retinyl palmitate | cytosol | 2.3.1.76 | 1511761_._4_._peg_._1655 | -